Starch and sucrose metabolism - Francisella sp. MA067296
KEGG pathway frm00500
Organism: Francisella sp. MA067296 (Prokaryotes > Bacteria > other Gammaproteobacteria > Francisella)
The steps and any description are KEGG's general ones. This genome's genes are matched to them by orthology.
Class: Metabolism > Carbohydrate metabolism

[Glycogen biosynthesis, glucose-1P => glycogen/starch (module M00854, complete in this genome)]
1) D-Glucose 1-phosphate => UDP-glucose. UTP + D-Glucose 1-phosphate <=> Diphosphate + UDP-glucose (R00289, EC 2.7.7.9). Catalysed by UTP--glucose-1-phosphate uridylyltransferase: BBG19_0982.
2) UDP-glucose => Amylose. Reaction R00292. No gene is listed for this step.
3) From the substrate of step 1: D-Glucose 1-phosphate => ADP-glucose. ATP + D-Glucose 1-phosphate <=> Diphosphate + ADP-glucose (R00948, EC 2.7.7.27). Catalysed by glucose-1-phosphate adenylyltransferase: BBG19_1281.
4) ADP-glucose => Amylose. ADP-glucose + Amylose <=> ADP + Amylose (R02421, EC 2.4.1.21). Catalysed by starch synthase: BBG19_0693, BBG19_1280.
5) Amylose <=> Starch (R02110, EC 2.4.1.18). Catalysed by 1,4-alpha-glucan branching enzyme: BBG19_1283.

[Glycogen degradation, glycogen => glucose-6P (module M00855, complete in this genome)]
1) Starch => D-Glucose 1-phosphate. Starch + Orthophosphate <=> Amylose + D-Glucose 1-phosphate (R02111, EC 2.4.1.1). Catalysed by glycogen phosphorylase: BBG19_1279; 4-alpha-glucanotransferase: BBG19_1278; pullulanase: BBG19_1284.
2) D-Glucose 1-phosphate <=> D-Glucose 6-phosphate (R08639, EC 5.4.2.2). Catalysed by phosphoglucomutase: BBG19_1282.

[Further reactions]
D-Glucose => D-Glucose 6-phosphate. ATP + D-Glucose <=> ADP + D-Glucose 6-phosphate (R00299, EC 2.7.1.2). Catalysed by glucokinase: BBG19_1337; glucokinase: BBG19_0526, BBG19_0527.
alpha,alpha-Trehalose => D-Glucose. alpha,alpha-Trehalose + H2O <=> 2 D-Glucose (R00010, EC 3.2.1.28). Catalysed by alpha,alpha-trehalase: BBG19_0464.
D-Glucose 6-phosphate <=> D-Fructose 6-phosphate (R00771, EC 5.3.1.9). Catalysed by glucose-6-phosphate isomerase: BBG19_1168.
Maltose => D-Glucose + Amylose. Amylose + n D-Glucose <=> n Maltose (R05196, EC 2.4.1.25). Catalysed by 4-alpha-glucanotransferase: BBG19_1278.
D-Fructose => D-Fructose 6-phosphate. ATP + D-Fructose <=> ADP + D-Fructose 6-phosphate (R00760, EC 2.7.1.4). Catalysed by fructokinase: BBG19_1183.

[Compounds on the reference map, across all species]
UDP-glucose; D-Glucose; D-Fructose 6-phosphate; Sucrose; D-Glucose 6-phosphate; D-Fructose; D-Glucose 1-phosphate; Cellobiose; Maltose; Isomaltose; Starch; Dextran; GDP-glucose; ADP-glucose; CDP-glucose; beta-D-Glucose 1-phosphate; alpha,alpha'-Trehalose 6-phosphate; Amylose; Dextrin; Cellulose; beta-D-Glucoside; 1,3-beta-D-Glucan; Cyclomaltodextrin; alpha,alpha-Trehalose; alpha-D-Glucose 1,6-bisphosphate; Levanbiose; Cellodextrin; Maltodextrin; Sucrose 6'-phosphate; Maltose 6'-phosphate; (2,1-beta-D-Fructosyl)n; 6-Phospho-beta-D-glucosyl-(1,4)-D-glucose; 3-Ketosucrose; Levan; 1-alpha-D-[(1->4)-alpha-D-Glucosyl](n-1)-alpha-D-glucopyranoside; Sucrose 6-phosphate; alpha-Maltose 1-phosphate

[Modules complete in this genome]
Glycogen degradation, glycogen => glucose-6P (M00855)
Glycogen biosynthesis, glucose-1P => glycogen/starch (M00854)

[Related pathways]
Glycolysis / Gluconeogenesis; Amino sugar and nucleotide sugar metabolism
